Fructose and mannose metabolism - Corynebacterium kefirresidentii
KEGG pathway ckf00051
Organism: Corynebacterium kefirresidentii (Prokaryotes > Bacteria > Actinomycetota > Corynebacterium)
Genes are placed on KEGG's reference pathway by orthology. The organism may not use every step.
Class: Metabolism > Carbohydrate metabolism

GDP-Man biosynthesis, Fru-6P => GDP-Man (module M01000, complete in this genome)
1) D-Fructose 6-phosphate <=> D-Mannose 6-phosphate. D-Mannose 6-phosphate <=> D-Fructose 6-phosphate (R00772, EC 5.3.1.8). Catalysed by mannose-6-phosphate isomerase: manA (I6I12_09755).
2) D-Mannose 6-phosphate <=> D-Mannose 1-phosphate (R01818, EC 5.4.2.8). Catalysed by phosphomannomutase: I6I12_09795, I6I12_11140.
3) D-Mannose 1-phosphate => GDP-mannose. GTP + D-Mannose 1-phosphate <=> Diphosphate + GDP-mannose (R00885, EC 2.7.7.13). Catalysed by mannose-1-phosphate guanylyltransferase: I6I12_09815.

Further reactions
D-Fructose => D-Fructose 6-phosphate. ATP + D-Fructose <=> ADP + D-Fructose 6-phosphate (R00760, EC 2.7.1.4). Catalysed by fructokinase: I6I12_10850.
D-Fructose 6-phosphate => D-Fructose 1,6-bisphosphate. ATP + D-Fructose 6-phosphate <=> ADP + D-Fructose 1,6-bisphosphate (R00756, EC 2.7.1.11). Catalysed by ATP-dependent phosphofructokinase / diphosphate-dependent phosphofructokinase: I6I12_07615.
D-Fructose 1,6-bisphosphate => D-Fructose 6-phosphate. D-Fructose 1,6-bisphosphate + H2O <=> D-Fructose 6-phosphate + Orthophosphate (R00762, EC 3.1.3.11). Catalysed by fructose-1,6-bisphosphatase II: glpX (I6I12_08440).
D-Fructose 6-phosphate <=> D-Fructose 1,6-bisphosphate. Diphosphate + D-Fructose 6-phosphate <=> Orthophosphate + D-Fructose 1,6-bisphosphate (R00764, EC 2.7.1.90). Catalysed by ATP-dependent phosphofructokinase / diphosphate-dependent phosphofructokinase: I6I12_07615.
D-Fructose 1,6-bisphosphate <=> D-Glyceraldehyde 3-phosphate. D-Fructose 1,6-bisphosphate <=> Glycerone phosphate + D-Glyceraldehyde 3-phosphate (R01068, EC 4.1.2.13). Catalysed by fructose-bisphosphate aldolase, class II: fbaA (I6I12_02230).
D-Glyceraldehyde 3-phosphate <=> Glycerone phosphate (R01015, EC 5.3.1.1). Catalysed by triosephosphate isomerase (TIM): I6I12_06435.
D-Fructose 1-phosphate <=> Glycerone phosphate + D-Glyceraldehyde (R02568, EC 4.1.2.13). Catalysed by fructose-bisphosphate aldolase, class II: fbaA.
D-Fructose 1-phosphate => D-Fructose 1,6-bisphosphate. ATP + D-Fructose 1-phosphate <=> ADP + D-Fructose 1,6-bisphosphate (R13203, EC 2.7.1.56). Catalysed by 1-phosphofructokinase: I6I12_05680.
D-Fructose => D-Fructose 1-phosphate. Protein N(pi)-phospho-L-histidine + D-Fructose <=> Protein histidine + D-Fructose 1-phosphate (R03232, EC 2.7.1.202). Catalysed by fructose PTS system EIIBC or EIIC component: I6I12_05675.
D-Mannose => D-Mannose 6-phosphate. Protein N(pi)-phospho-L-histidine + D-Mannose <=> Protein histidine + D-Mannose 6-phosphate (R02630, EC 2.7.1.191). Catalysed by mannose PTS system EIIBCA component: I6I12_09955.
D-Allose 6-phosphate <=> D-Allulose 6-phosphate (R09030, EC 5.3.1.6). Catalysed by ribose 5-phosphate isomerase B: I6I12_03465.

Modules complete in this genome
GDP-Man biosynthesis, Fru-6P => GDP-Man (M01000)
